Organism: Homo sapiens

Components:
GPNMB (Transmembrane glycoprotein NMB, UniProt Q14956)
MOGAT3 (2-acylglycerol O-acyltransferase 3, UniProt Q86VF5)

hu.MAP: huMAP3_07253.1
Evidence: machine learning method evidence used in automatic assertion (ECO:0008004)

Complex: Predicted complex GPNMB-MOGAT3
Complex Portal accession: CPX-12416